L-threonine biosynthesis in Leyella stercorea

Class: Amino-acid biosynthesis. Proteins placed by automatic annotation (unreviewed entries).

Sub-pathway: L-threonine from L-aspartate
Step 1 of 5: aspartate kinase (EC 2.7.2.4). Genes: DW060_02060 (A0A3R6JE28)
  L-aspartate + ATP = 4-phospho-L-aspartate + ADP [RHEA:23776]
Step 1 of 5: aspartate kinase (EC 2.7.2.4); homoserine dehydrogenase (EC 1.1.1.3). Genes: DW060_09575 (A0A3R6MJE9)
  L-aspartate + ATP = 4-phospho-L-aspartate + ADP [RHEA:23776]
  L-homoserine + NAD(+) = L-aspartate 4-semialdehyde + NADH + H(+) [RHEA:15757]
  L-homoserine + NADP(+) = L-aspartate 4-semialdehyde + NADPH + H(+) [RHEA:15761]
Step 2 of 5: aspartate-semialdehyde dehydrogenase (EC 1.2.1.11). Genes: asd (DW060_01310, A0A3R6MNW7)
  L-aspartate 4-semialdehyde + phosphate + NADP(+) = 4-phospho-L-aspartate + NADPH + H(+) [RHEA:24284]
